L-threonine biosynthesis in Celeribacter ethanolicus

Class: Amino-acid biosynthesis. Proteins placed by automatic annotation (unreviewed entries).

Sub-pathway: L-threonine from L-aspartate
Step 1 of 5: aspartate kinase (EC 2.7.2.4). Genes: CEW89_17775 (A0A291GGP3)
  L-aspartate + ATP = 4-phospho-L-aspartate + ADP [RHEA:23776]
Step 2 of 5: aspartate-semialdehyde dehydrogenase (EC 1.2.1.11). Genes: asd (CEW89_14290, A0A291GDK5)
  L-aspartate 4-semialdehyde + phosphate + NADP(+) = 4-phospho-L-aspartate + NADPH + H(+) [RHEA:24284]
Step 5 of 5: threonine synthase (EC 4.2.3.1). Genes: CEW89_17695 (A0A291GGV1)
  O-phospho-L-homoserine + H2O = L-threonine + phosphate [RHEA:10840]

Not placed at a step:
Other members. Genes: CEW89_19430 (A0A291GHA1)
